Glutamine biosynthesis in Psychroserpens ponticola MSW6

Genome GCF_023556315.2 (Bacteroidota); 6 of 6 orthologous groups present.

- GdhA, Glutamate dehydrogenase (COG0334; EC 1.4.1.2;EC 1.4.1.4): MUN68_RS03940 (WP_249995418.1, 367 aa), MUN68_RS07785 (WP_249994755.1, 434 aa), MUN68_RS13205 (WP_249996029.1, 408 aa), MUN68_RS15720 (WP_249993165.1, 447 aa)
  L-glutamate + NAD(+) + H2O = 2-oxoglutarate + NH4(+) + NADH + H(+); L-glutamate + NADP(+) + H2O = 2-oxoglutarate + NH4(+) + NADPH + H(+)
- GlnA, Glutamine synthetase (COG0174; EC 6.3.1.2): MUN68_RS02990 (WP_249995234.1, 337 aa)
  L-glutamate + NH4(+) + ATP = L-glutamine + ADP + phosphate + H(+)
- GltB1, Glutamate synthase domain 1 (COG0067; EC 1.4.1.13): MUN68_RS01275 (WP_249995124.1, 1501 aa)
  2 L-glutamate + NADP(+) = L-glutamine + 2-oxoglutarate + NADPH + H(+)
- GltB2, Glutamate synthase domain 2 (COG0069; EC 1.4.1.13): MUN68_RS01275 (WP_249995124.1, 1501 aa), MUN68_RS05440 (WP_249995652.1, 525 aa)
  2 L-glutamate + NADP(+) = L-glutamine + 2-oxoglutarate + NADPH + H(+)
- GltB3, Glutamate synthase domain 3 (COG0070; EC 1.4.1.13): MUN68_RS01275 (WP_249995124.1, 1501 aa)
  2 L-glutamate + NADP(+) = L-glutamine + 2-oxoglutarate + NADPH + H(+)
- GltD, NADPH-dependent glutamate synthase small chain (COG0493; EC 1.4.1.13): MUN68_RS01280 (WP_249995123.1, 488 aa), MUN68_RS10135 (WP_249996668.1, 440 aa)
  2 L-glutamate + NADP(+) = L-glutamine + 2-oxoglutarate + NADPH + H(+)
